# Acarbose and validamycin biosynthesis - Rhodocytophaga rosea
KEGG pathway rhoz00525
Organism: Rhodocytophaga rosea (Prokaryotes > Bacteria > Bacteroidota > Rhodocytophaga)
Derived from the reference map by orthology, which does not show that the pathway is active here.
Class: Metabolism > Biosynthesis of other secondary metabolites

## Reactions
D-Glucose 1-phosphate => dTDP-glucose. dTTP + D-Glucose 1-phosphate <=> Diphosphate + dTDP-glucose (R02328, EC 2.7.7.24). Catalysed by glucose-1-phosphate thymidylyltransferase: GXP67_17565, rfbA (GXP67_17575), GXP67_29930.
dTDP-glucose => dTDP-4-oxo-6-deoxy-D-glucose. dTDP-glucose <=> dTDP-4-oxo-6-deoxy-D-glucose + H2O (R06513, EC 4.2.1.46). Catalysed by dTDP-glucose 4,6-dehydratase: rfbB (GXP67_17585), GXP67_17600.

## Compounds on the reference map, across all species
D-Glucose 1-phosphate; dTDP-glucose; dTDP-4-amino-4,6-dideoxy-D-glucose; Acarbose; dTDP-4-oxo-6-deoxy-D-glucose; Validamycin A; 2-epi-5-epi-Valiolone; 2-epi-5-epi-Valiolone 7-phosphate; 5-epi-Valiolone 7-phosphate; 5-epi-Valiolone; 2-Keto-5-epi-valiolone; Valienone; Valienone 7-phosphate; Salbostatin; Cetoniacytone A; Validoxylamine A; alpha-D-Sedoheptulopyranose 7-phosphate; Acarbose 7IV-phosphate; 5-epi-Valiolol 7-phosphate; 1-epi-Valienol 7-phosphate; 1,7-Diphospho-1-epi-valienol; NDP-1-epi-valienol 7-phosphate; dTDP-acarviose-7-phosphate; 1-epi-Valienol 1-phosphate; NDP-1-epi-valienol; Salbostatin 6'-phosphate; Validamine 7-phosphate; Validone 7-phosphate; Validoxylamine A 7'-phosphate; 2-Amino-5-epi-valiolone; 2-Aminovalienone; Cetoniacytone B; Validamycin B; Valienol 1-phosphate; GDP-valienol; Valienol 7-phosphate

## Related pathways
Pentose phosphate pathway; Amino sugar and nucleotide sugar metabolism
